A KEGG organism pathway
Organism: Paenibacillus sonchi (Prokaryotes > Bacteria > Bacilli > Paenibacillus)
The steps and any description are KEGG's general ones. This genome's genes are matched to them by orthology.

[Reaction sequence 1]
Step 1: Sulfate <=> Adenylyl sulfate. ATP + Sulfate <=> Diphosphate + Adenylyl sulfate (R00529, EC 2.7.7.4). Catalysed by sulfate adenylyltransferase: sat (JI735_05240).
Step 2: Adenylyl sulfate => 3'-Phosphoadenylyl sulfate. ATP + Adenylyl sulfate <=> ADP + 3'-Phosphoadenylyl sulfate (R00509, EC 2.7.1.25). Catalysed by adenylylsulfate kinase: cysC (JI735_31605).
Step 3: 3'-Phosphoadenylyl sulfate => Sulfite. Thioredoxin + 3'-Phosphoadenylyl sulfate <=> Thioredoxin disulfide + Sulfite + Adenosine 3',5'-bisphosphate (R02021, EC 1.8.4.8). Catalysed by phosphoadenosine phosphosulfate reductase: JI735_05245.
Step 4: Sulfite <=> Hydrogen sulfide. Hydrogen sulfide + 3 NADP+ + 3 H2O <=> Sulfite + 3 NADPH + 3 H+ (R00858, EC 1.8.1.2). Catalysed by sulfite reductase (NADPH) flavoprotein alpha-component: JI735_07685, JI735_29460; sulfite reductase (NADPH) hemoprotein beta-component: cysI (JI735_29455).

[Reaction sequence 2]
Step 1: L-Serine => O-Acetyl-L-serine. L-Serine + Acetyl-CoA <=> O-Acetyl-L-serine + CoA (R00586, EC 2.3.1.30). Catalysed by serine O-acetyltransferase: cysE (JI735_05540).
Step 2: O-Acetyl-L-serine + Hydrogen sulfide => L-Cysteine. O-Acetyl-L-serine + Hydrogen sulfide <=> L-Cysteine + Acetate (R00897, EC 2.5.1.47). Catalysed by cysteine synthase: cysK (JI735_08980), cysK (JI735_22560), cysK (JI735_23440).

[Further reactions]
3'-Phosphoadenylyl sulfate => Adenylyl sulfate. 3'-Phosphoadenylyl sulfate + H2O <=> Adenylyl sulfate + Orthophosphate (R00508, EC 3.1.3.7). Catalysed by bifunctional oligoribonuclease and PAP phosphatase NrnA: JI735_27890.
O-Succinyl-L-homoserine + Hydrogen sulfide => Succinate + L-Homocysteine. O-Succinyl-L-homoserine + Hydrogen sulfide <=> L-Homocysteine + Succinate (R01288, EC 2.5.1.48). Catalysed by cystathionine gamma-synthase: JI735_18770.
L-Homoserine => O-Succinyl-L-homoserine. Succinyl-CoA + L-Homoserine <=> CoA + O-Succinyl-L-homoserine (R01777, EC 2.3.1.46). Catalysed by homoserine O-succinyltransferase/O-acetyltransferase: metA (JI735_18765).
Alkanesulfonate => Sulfite. Alkanesulfonate + Reduced FMN + Oxygen <=> Aldehyde + FMN + Sulfite + H2O (R07210, EC 1.14.14.5). Catalysed by FMN reductase: ssuE (JI735_11385).
Methanesulfonic acid => Sulfite. Methanesulfonic acid + Reduced FMN + Oxygen <=> FMN + Sulfite + H2O + Formaldehyde (R10206, EC 1.14.14.34, 1.14.14.5). Catalysed by FMN reductase: ssuE.

[Other genes on the map]
JI735_11200: sulfate ABC transporter substrate-binding protein [K23163]
JI735_15580: sulfate ABC transporter substrate-binding protein [K23163]
cysT (JI735_11205): sulfate ABC transporter permease subunit CysT [K02046]
cysT (JI735_15565): sulfate ABC transporter permease subunit CysT [K02046]
cysW (JI735_11210): sulfate ABC transporter permease subunit CysW [K02047]
JI735_15570: sulfate ABC transporter permease subunit [K02047]
cysA (JI735_15575): sulfate ABC transporter ATP-binding protein [K02045; EC 7.3.2.3]

Name of this pathway: Sulfur metabolism - Paenibacillus sonchi
KEGG pathway pson00920
Class: Metabolism > Energy metabolism

[Modules complete in this genome]
Cysteine biosynthesis, serine => cysteine (M00021)
Assimilatory sulfate reduction, sulfate => H2S (M00176)
